3-deoxy-D-manno-octulosonate biosynthesis in Bartonella tamiae Th239

Class: Carbohydrate biosynthesis. Proteins placed by automatic annotation (unreviewed entries).

Sub-pathway: 3-deoxy-D-manno-octulosonate from D-ribulose 5-phosphate
Step 2 of 3: 3-deoxy-8-phosphooctulonate synthase (EC 2.5.1.55). Genes: kdsA (ME5_01117, J0QXD8)
  D-arabinose 5-phosphate + phosphoenolpyruvate + H2O = 3-deoxy-alpha-D-manno-2-octulosonate-8-phosphate + phosphate [RHEA:14053]
